UMP biosynthesis via de novo pathway in Mycobacterium lepromatosis

Class: Pyrimidine metabolism. Proteins placed by automatic annotation (unreviewed entries).

Sub-pathway: (S)-dihydroorotate from bicarbonate
Step 1 of 3: carbamoyl-phosphate synthase (glutamine-hydrolyzing) (EC 6.3.5.5); glutaminase (EC 3.5.1.2). Genes: carA (MLPM_0535, A0A0F4EVK1)
  hydrogencarbonate + L-glutamine + 2 ATP + H2O = carbamoyl phosphate + L-glutamate + 2 ADP + phosphate + 2 H(+) [RHEA:18633]
  L-glutamine + H2O = L-glutamate + NH4(+) [RHEA:15889]
Step 1 of 3: carbamoyl-phosphate synthase (glutamine-hydrolyzing) (EC 6.3.5.5); carbamoyl-phosphate synthase (ammonia) (EC 6.3.4.16). Genes: carB (MLPM_0536, A0A0F4ERT6)
  hydrogencarbonate + L-glutamine + 2 ATP + H2O = carbamoyl phosphate + L-glutamate + 2 ADP + phosphate + 2 H(+) [RHEA:18633]
  hydrogencarbonate + NH4(+) + 2 ATP = carbamoyl phosphate + 2 ADP + phosphate + 2 H(+) [RHEA:18029]
Step 2 of 3: aspartate carbamoyltransferase (EC 2.1.3.2). Genes: pyrB (MLPM_0532, A0A0F4ES42)
  carbamoyl phosphate + L-aspartate = N-carbamoyl-L-aspartate + phosphate + H(+) [RHEA:20013]
Step 3 of 3: dihydroorotase (EC 3.5.2.3). Genes: pyrC (MLPM_0533, A0A0F4ES62)
  (S)-dihydroorotate + H2O = N-carbamoyl-L-aspartate + H(+) [RHEA:24296]

Sub-pathway: orotate from (S)-dihydroorotate (quinone route)
Step 1 of 1: dihydroorotate dehydrogenase (quinone) (EC 1.3.5.2). Genes: pyrD (MLPM_1293, A0A0F4ERI5)
  (S)-dihydroorotate + a quinone = orotate + a quinol [RHEA:30187]

Sub-pathway: UMP from orotate
Step 1 of 2: orotate phosphoribosyltransferase (EC 2.4.2.10). Genes: pyrE (MLPM_2487, A0A0F4ENM6)
  orotidine 5'-phosphate + diphosphate = orotate + 5-phospho-alpha-D-ribose 1-diphosphate [RHEA:10380]
Step 2 of 2: orotidine-5'-phosphate decarboxylase (EC 4.1.1.23). Genes: pyrF (MLPM_0537, A0A0F4ESS3)
  orotidine 5'-phosphate + H(+) = UMP + CO2 [RHEA:11596]
